Organism: Rattus norvegicus (translated from human by orthology)
Evidence: text mining, prediction, high-throughput screens or automatic expansion of pathway diagrams; not curated as such by hand

Text-mined or predicted regulation:
1. Fyn acts on [this gene product] [NetworKIN; PMID 17570479]
2. Lck acts on [this gene product] [NetworKIN; PMID 17570479]
3. Transcription factors without a cited paper, each regulates transcription of [this gene product]: A0A8I5ZMQ8, A6IHU9, E2f4, Egr1, Esr1, Ets1, Fos, Foxa1, Gata3, Hnf4a, Mitf, Tfap2c [PAZAR, DoRothEA confidence D]

Target: Itsn2
Identifier: A0A8I6A8K6